Protoporphyrin-IX biosynthesis in Candidatus Kryptobacter tengchongensis

Class: Porphyrin-containing compound metabolism. Proteins placed by automatic annotation (unreviewed entries).

Sub-pathway: 5-aminolevulinate from L-glutamyl-tRNA(Glu)
Step 1 of 2: glutamyl-tRNA reductase (EC 1.2.1.70). Genes: hemA (JGI24_00626, A0A656D0S2)
  (S)-4-amino-5-oxopentanoate + tRNA(Glu) + NADP(+) = L-glutamyl-tRNA(Glu) + NADPH + H(+) [RHEA:12344]
Step 2 of 2: glutamate-1-semialdehyde 2,1-aminomutase (EC 5.4.3.8). Genes: hemL (JGI24_00142, A0A656D334)
  (S)-4-amino-5-oxopentanoate = 5-aminolevulinate [RHEA:14265]

Sub-pathway: coproporphyrinogen-III from 5-aminolevulinate
Step 4 of 4: uroporphyrinogen decarboxylase (EC 4.1.1.37). Genes: hemE (JGI24_00623, A0A656D4R9)
  uroporphyrinogen III + 4 H(+) = coproporphyrinogen III + 4 CO2 [RHEA:19865]

Sub-pathway: protoporphyrinogen-IX from coproporphyrinogen-III (AdoMet route)
Step 1 of 1: coproporphyrinogen dehydrogenase (EC 1.3.98.3). Genes: JGI24_00622 (A0A656D6A5)
  coproporphyrinogen III + 2 S-adenosyl-L-methionine = protoporphyrinogen IX + 2 5'-deoxyadenosine + 2 L-methionine + 2 CO2 [RHEA:15425]
